# Trichoderma longibrachiatum ATCC 18648 v3 (Trilo3)

Carbohydrate-active enzymes of this genome, by CAZy family (JGI protein ids).
Taxonomy ID: 983965
Lineage: cellular organisms; Eukaryota; Opisthokonta; Fungi; Dikarya; Ascomycota; saccharomyceta; Pezizomycotina; leotiomyceta; sordariomyceta; Sordariomycetes; Hypocreomycetidae; Hypocreales; Hypocreaceae; Trichoderma; Trichoderma longibrachiatum
PMID: 29630596
Glycoside Hydrolases (GH) in 207 proteins; GlycosylTransferases (GT) in 96 proteins; Polysaccharide Lyases (PL) in 6 proteins; Carbohydrate Esterases (CE) in 14 proteins; Auxiliary Activitys (AA) in 29 proteins; Carbohydrate-Binding Modules (CBM) in 44 proteins

GH1
  1330015
  1387656
GH2
  1373923
  1417826
  1384868
  23183
  1343555
  1324853
  1403455
  1436436
GH3
  1434324
  1357095
  1332323
  45673
  1344583
  1340882
  1434316
  1368415
  1223201
  1198076
  1406286
  1426788
  1417739
  1198075
GH5
  1470840
  1326226
  1330867
  1381765
  1354270
  1271740
GH5+CBM1
  1401669
GH7+CBM1
  1404183
  1332474
GH10
  1325428
GH11
  1379646
  1426672
  1403397
GH12
  1390457
  1394562
GH13
  64839
  174437
  1324571
GH13+GH133
  1422472
GH15
  1332078
GH15+CBM20
  1327062
GH16
  1311940
  1437370
  1321643
  1338325
  1331719
  1312722
  1425273
  1435360
  7335
  1344970
  1402961
  1369743
  1402281
  1420408
GH17
  1343521
  1461425
  1362729
  7732
  1404783
GH18
  1436691
  1400047
  1390232
  1367966
  1344625
  1058965
  1338469
  1239474
  1395841
  1406318
  1400627
  1392779
  1087373
  55906
GH18+CBM1
  1434173
  59808
GH20
  1366561
  1331894
  1368595
GH24
  1402637
GH25
  1434715
GH27
  1401709
  1398107
  1141268
  1342436
  8251
  1363072
GH28
  1266432
  1452085
  1473611
  1358539
GH30
  1471309
  1471468
  1342156
  1323562
  1355592
GH31
  1406080
  1400012
  1461668
  1395774
GH35
  1449314
GH36
  1331351
  1394970
GH37
  1362926
  1434929
GH38
  1323528
GH39
  1379655
GH43+CBM66
  1336377
GH43+CBM91
  1400271
GH45+CBM1
  66627
GH47
  1425778
  18601
  1424776
  1351522
  1230698
  1355899
  1332605
  1426723
GH54+CBM42
  1324399
  1405026
GH55
  1392225
  1394947
  1356602
  1434750
  1352392
  1339536
GH62
  1397114
GH63
  1329096
GH64
  20350
  1402959
  1391463
GH65
  1392173
  1357754
GH67
  1399114
GH71
  1324805
  1471971
GH71+CBM24+CBM24
  1473747
  1321262
GH72
  1441409
  1393017
  1439501
GH72+CBM43
  1405417
  1442057
GH74+CBM1
  1329206
GH75
  355778
  1405920
  1433464
GH76
  113406
  6236
  1324918
  1344855
  64036
  1380182
  1328159
GH78
  1368388
GH79
  1420839
  1457633
  1434758
  1347166
GH81
  1331634
GH89
  1433917
  1427094
GH92
  1426823
  1332061
  1324409
  1353310
  1332408
  1401873
  1355340
GH95
  1332208
  1020683
  1342456
  1380523
GH105
  1356717
GH115
  18900
GH125
  1398152
  1425978
GH128
  47962
  1427940
  58119
GH132
  1321473
  1324856
GH152
  1385556
GH154
  1468936
GH195
  1427664
  1386092
GHnc
  213676
  1402568
  1402757
  1473210
  1398133
  1383218
  1439245
  1471474
GT1
  1405048
  1393694
  1429933
  1435646
  1400557
  1440627
  1339131
GT2
  1068968
  1325286
  1327079
  1322688
  1340520
  1337325
  1422697
  1339884
  1327870
  1394676
  1440075
  1109729
  1404708
GT3
  1393497
GT4
  1400031
  1386346
  68463
  119222
  1441379
GT8
  1403259
  1441871
  19156
GT15
  1436957
  1321996
  1333763
  1451171
GT17
  1425372
GT20
  1364944
  1439021
  361234
  1338844
GT21
  1390373
GT22
  1359877
  1419735
  1372573
  1438989
GT24
  1386578
GT31
  1442167
  1377766
GT32
  1394746
  1396931
  1456461
  5000
  1423249
  1472159
  1323357
  1335734
GT33
  1324474
GT34
  1336332
  15972
GT35
  1398013
GT39
  1388372
  1340781
  1391724
GT41
  1341719
GT48
  1442644
GT50
  1403024
GT57
  1473539
  1384054
GT58
  19747
GT59
  1439104
GT62
  1441259
  1467044
  1337343
GT64
  1339178
  1422603
GT66
  1345990
GT69
  1401622
  1395194
  149726
  1390968
GT71
  1403556
GT76
  1442836
GT90
  365976
  1464750
  1221604
  1327493
  1439466
  1473713
GTnc
  1405326
  8936
  1424269
  1346121
  286072
  1406532
  1424637
  1374019
  1400260
  1406637
PL7
  1362784
  1366279
PL8
  1338994
PL20
  1468168
  1423913
PL38
  1432948
CE5
  1420766
  1300874
  1471021
CE5+CBM1
  1428886
CE9
  1400714
CE16
  1397998
  1399847
CEnc
  1431549
  1435734
  1463002
CEnc+CBM24
  1405865
AA1
  1388548
  1379467
  1386799
  1405060
  1393961
  1332768
  1014189
AA2
  1420373
AA3
  1435889
  1341337
  1352846
  1441805
  1442444
  1395340
  1441503
  1431776
  51455
  1401440
  1403569
AA5
  1016072
AA6
  1338329
AA9
  1324833
  1396888
AA9+CBM1
  1428884
AA11
  1399918
  1435085
  1436170
AA12
  1421737
AA14
  1368505
CBM1
  1376720
  1468374
CBM1+CE15
  364331
CBM1+GH5
  1439221
CBM1+GH6
  1402014
CBM18+CE4
  1356873
CBM18+CE4+CBM18
  1355511
CBM18+GH16
  1388195
CBM21
  1335188
CBM48
  1389688
  2606
CBM48+GH13
  1338291
CBM50
  1469282
  1426215
CBM50+CBM50
  1398863
CBM50+CBM50+CBM18+GH18
  1459816
  1326396
  1470525
  66100
CBMnc
  347571
  1418455